Pentose phosphate pathway in Lachnospiraceae nov ERR1203952
Subsystem of AGORA2 Lachnospiraceae nov ERR1203952, a genome-scale metabolic model of Lachnospiraceae nov ERR1203952, version 2.01. It holds 17 reactions and 18 genes.
Reactions are grouped by the subsystem they have in other AGORA2 strains.

1. Deoxyribokinase (DRBK), EC 2.7.1.15
   ATP + 2-deoxy-D-ribose => 2-deoxy-D-ribose 5-phosphate(2-) + ADP + H+  (cytoplasm)
   Genes: ERR1203952.contigs.RAST.CDS.523 or ERR1203952.contigs.RAST.CDS.3214
   Rhea 30874; KEGG R02750; MetaNetX MNXR97781

2. 2-dehydro-3-deoxy-D-gluconate-6-phosphate (EDA_R), EC 4.1.2.14
   2-Dehydro-3-deoxy-D-gluconate 6-phosphate <=> Glyceraldehyde 3-phosphate + Pyruvate  (cytoplasm)
   Genes: (ERR1203952.contigs.RAST.CDS.1527 or ERR1203952.contigs.RAST.CDS.1533) and (ERR1203952.contigs.RAST.CDS.1527 or ERR1203952.contigs.RAST.CDS.1533)
   MetaNetX MNXR55318

3. Transaldolase (TALA), EC 2.2.1.2
   Glyceraldehyde 3-phosphate + Sedoheptulose 7-phosphate <=> D-Erythrose 4-phosphate + D-Fructose 6-phosphate  (cytoplasm)
   KEGG R01827; MetaNetX MNXR104715

4. Sedoheptulose 1,7-bisphosphate D-glyceraldehyde-3-phosphate-lyase (FBA3), EC 4.1.2.13
   Sedoheptulose 1,7-bisphosphate <=> Dihydroxyacetone phosphate + D-Erythrose 4-phosphate  (cytoplasm)
   Genes: ERR1203952.contigs.RAST.CDS.2349
   MetaNetX MNXR2186

5. Transketolase (TKT2), EC 2.2.1.1
   D-Erythrose 4-phosphate + D-xylulose 5-phosphate(2-) <=> D-Fructose 6-phosphate + Glyceraldehyde 3-phosphate  (cytoplasm)
   Genes: ERR1203952.contigs.RAST.CDS.979 or ERR1203952.contigs.RAST.CDS.980
   KEGG R01830; MetaNetX MNXR104869

6. Transketolase (TKT1), EC 2.2.1.1
   alpha-D-Ribose 5-phosphate + D-xylulose 5-phosphate(2-) <=> Glyceraldehyde 3-phosphate + Sedoheptulose 7-phosphate  (cytoplasm)
   Genes: ERR1203952.contigs.RAST.CDS.979 or ERR1203952.contigs.RAST.CDS.980
   MetaNetX MNXR104868

7. ATPSedoheptulose 7-phosphate 1-phosphotransferase (PFK_3), EC 2.7.1.11
   ATP + Sedoheptulose 7-phosphate => ADP + H+ + Sedoheptulose 1,7-bisphosphate  (cytoplasm)
   Genes: ERR1203952.contigs.RAST.CDS.2638 or ERR1203952.contigs.RAST.CDS.252
   MetaNetX MNXR4174

8. D-Glucono-1,5-lactone lactonohydrolase (G15LACH), EC 3.1.1.17
   Gluconolactone + H2O <=> D-gluconate + H+  (cytoplasm)
   Genes: ERR1203952.contigs.RAST.CDS.2098
   MetaNetX MNXR5689

9. gluconokinase (GNK), EC 2.7.1.12
   ATP + D-gluconate => 6-Phospho-D-gluconate + ADP + H+  (cytoplasm)
   Genes: ERR1203952.contigs.RAST.CDS.881
   Rhea 19436; KEGG R01737; MetaNetX MNXR100390

10. 6-Phosphogluconolactonase (PGL), EC 3.1.1.31
   6-phospho-D-glucono-1,5-lactone + H2O => 6-Phospho-D-gluconate + H+  (cytoplasm)
   Genes: ERR1203952.contigs.RAST.CDS.557
   Rhea 12559; KEGG R02035; MetaNetX MNXR102539

11. Ribokinase (RBK), EC 2.7.1.15
   ATP + D-ribose => ADP + H+ + alpha-D-Ribose 5-phosphate  (cytoplasm)
   Genes: ERR1203952.contigs.RAST.CDS.3214 or ERR1203952.contigs.RAST.CDS.523
   MetaNetX MNXR103431

12. Phosphoribosylpyrophosphate Synthetase (PRPPS), EC 2.7.6.1
   ATP + alpha-D-Ribose 5-phosphate <=> AMP + H+ + 5-Phospho-alpha-D-ribose 1-diphosphate  (cytoplasm)
   Genes: ERR1203952.contigs.RAST.CDS.906 or ERR1203952.contigs.RAST.CDS.869
   MetaNetX MNXR103215

13. Ribose-5-Phosphate Isomerase (RPI), EC 5.3.1.6
   alpha-D-Ribose 5-phosphate <=> D-ribulose 5-phosphate(2-)  (cytoplasm)
   Genes: ERR1203952.contigs.RAST.CDS.3016
   MetaNetX MNXR104084

14. Ribulose 5-Phosphate 3-Epimerase (RPE), EC 5.1.3.1
   D-ribulose 5-phosphate(2-) <=> D-xylulose 5-phosphate(2-)  (cytoplasm)
   Genes: ERR1203952.contigs.RAST.CDS.978
   KEGG R01529; MetaNetX MNXR104083

15. D-Ribulokinase (RBK_D), EC 2.7.1.47
   ATP + D-ribulose => ADP + H+ + D-ribulose 5-phosphate(2-)  (cytoplasm)
   Genes: ERR1203952.contigs.RAST.CDS.3508

16. L-ribulokinase (L-ribulose) (RBK_L1), EC 2.7.1.16
   ATP + L-Ribulose => ADP + H+ + L-Ribulose 5-phosphate  (cytoplasm)
   Genes: ERR1203952.contigs.RAST.CDS.3508
   MetaNetX MNXR5448

17. Xylulokinase (XYLK), EC 2.7.1.17
   ATP + D-xylulose => ADP + H+ + D-xylulose 5-phosphate(2-)  (cytoplasm)
   Genes: ERR1203952.contigs.RAST.CDS.2250
   KEGG R01639; MetaNetX MNXR105255